# Protein biosynthesis > ribosome biogenesis > small ribosomal subunit (SSU) > SSU processome > pre-40S ribosomal subunit nuclear assembly > UtpC module

Organism: Carpinus fangiana
Source: MapMan bin assignment (PLAZA 5.0)

Protein biosynthesis > ribosome biogenesis > small ribosomal subunit (SSU) > SSU processome > pre-40S ribosomal subunit nuclear assembly > UtpC module > assembly factor (UTP22) (2):
Cfa004311, Cfa025732

Protein biosynthesis > ribosome biogenesis > small ribosomal subunit (SSU) > SSU processome > pre-40S ribosomal subunit nuclear assembly > UtpC module > assembly factor (RRP7) (1):
Cfa023166

Identifier: 17.1.3.2.1.4
Parent bin: Protein biosynthesis > ribosome biogenesis > small ribosomal subunit (SSU) > SSU processome > pre-40S ribosomal subunit nuclear assembly
Child terms with annotated genes: Protein biosynthesis > ribosome biogenesis > small ribosomal subunit (SSU) > SSU processome > pre-40S ribosomal subunit nuclear assembly > UtpC module > assembly factor (UTP22) (2); Protein biosynthesis > ribosome biogenesis > small ribosomal subunit (SSU) > SSU processome > pre-40S ribosomal subunit nuclear assembly > UtpC module > assembly factor (RRP7) (1)
